Bacteriochlorophyll biosynthesis (light-independent) in Tranquillimonas rosea

Class: Porphyrin-containing compound metabolism. Proteins placed by automatic annotation (unreviewed entries).

Member: ferredoxin:protochlorophyllide reductase (ATP-dependent) (EC 1.3.7.7). Genes: bchN (SAMN04490244_103257, A0A1H9SKA8), bchL (SAMN04490244_103261, A0A1H9SKL5), bchB (SAMN04490244_103258, A0A1H9SLA2)
  chlorophyllide a + oxidized 2[4Fe-4S]-[ferredoxin] + 2 ADP + 2 phosphate = protochlorophyllide a + reduced 2[4Fe-4S]-[ferredoxin] + 2 ATP + 2 H2O [RHEA:28202]
Member: magnesium-protoporphyrin IX monomethyl ester (oxidative) cyclase (EC 1.14.13.81). Genes: acsF (SAMN04490244_103268, A0A1H9SL33)
  Mg-protoporphyrin IX 13-monomethyl ester + 3 NADPH + 3 O2 + 2 H(+) = 3,8-divinyl protochlorophyllide a + 3 NADP(+) + 5 H2O [RHEA:33235]
